G1/S transition

Organism: Vigna unguiculata
Source: Plant Reactome R-VUN-9640887

Inferred computationally, by protein orthology, from the curated rice pathway; names of forms and residue numbers follow that pathway's proteins.

Part of: Mitosis
Sub-pathways:
- Assembly of pre-replication complex (followed by: Activation of pre-replication complex)
- Activation of pre-replication complex

Steps in order:

1. Activation of E2F:DP complex
Inputs: DP:E2F:RBR
Outputs: DP:E2F + phospho-Vigun11g014100.v1.2
Location: nucleoplasm
Catalyst: Phospho-CDKA:CycD, cyclin-dependent protein serine/threonine kinase activity (EC 2.7.11.22)
Where:
  DP:E2F:RBR = complex of Homologues of DP transcription factor, Homologues of E2F1, Vigun11g014100.v1.2
  Homologues of DP transcription factor = any of Vigun11g204600.v1.2, Vigun02g189700.v1.2
  Homologues of E2F1 = any of Vigun07g012800.v1.2, Vigun11g123000.v1.2
  DP:E2F = complex of Homologues of DP transcription factor, Homologues of E2F1
  phospho-Vigun11g014100.v1.2: with phosphorylated residue
  Phospho-CDKA:CycD = complex of CycD, Homologues of Phospho-CDKA-1
  CycD = any of Homologues of CycD2-1, Homologues of CycD3-2, Homologues of CycD4-1
  Homologues of CycD2-1 = any of Vigun02g072800.v1.2, Vigun03g240100.v1.2
  Homologues of CycD3-2 = any of Vigun08g027600.v1.2, Vigun09g235400.v1.2, Vigun02g147000.v1.2, Vigun03g281400.v1.2, Vigun07g259000.v1.2
  Homologues of CycD4-1 = any of Vigun03g230600.v1.2, Vigun09g183700.v1.2, Vigun08g106900.v1.2, Vigun02g083000.v1.2
  Homologues of Phospho-CDKA-1 = any of phospho-Vigun06g134500.v1.2, phospho-Vigun03g138700.v1.2
  phospho-Vigun06g134500.v1.2: with phosphorylated residue
  phospho-Vigun03g138700.v1.2: with phosphorylated residue

Members (sub-pathways included) (44): Vigun01g174900.v1.2, Vigun01g196800.v1.2, Vigun01g244900.v1.2, Vigun02g059950.v1.2, Vigun02g061700.v1.2, Vigun02g072800.v1.2, Vigun02g083000.v1.2, Vigun02g144600.v1.2, Vigun02g147000.v1.2, Vigun02g189700.v1.2, Vigun03g138700.v1.2, Vigun03g148400.v1.2, Vigun03g165300.v1.2, Vigun03g230600.v1.2, Vigun03g240100.v1.2, Vigun03g281400.v1.2, Vigun03g341800.v1.2, Vigun03g367200.v1.2, Vigun03g383700.v1.2, Vigun03g412500.v1.2, Vigun04g038800.v1.2, Vigun05g064300.v1.2, Vigun05g134300.v1.2, Vigun05g262300.v1.2, Vigun06g072300.v1.2, Vigun06g134500.v1.2, Vigun07g012800.v1.2, Vigun07g124200.v1.2, Vigun07g259000.v1.2, Vigun07g263400.v1.2, Vigun08g022900.v1.2, Vigun08g027600.v1.2, Vigun08g063500.v1.2, Vigun08g073600.v1.2, Vigun08g106900.v1.2, Vigun09g017200.v1.2, Vigun09g183700.v1.2, Vigun09g235400.v1.2, Vigun09g275201.v1.2, Vigun11g014100.v1.2, Vigun11g123000.v1.2, Vigun11g179200.v1.2, Vigun11g204600.v1.2, Vigun11g207900.v1.2